Pathway: RNA polymerase - Mycolicibacterium madagascariense
KEGG pathway mmag03020
Organism: Mycolicibacterium madagascariense (Prokaryotes > Bacteria > Actinomycetota > Mycolicibacterium)
Projected from a reference pathway through KEGG orthologs, so not all of it need apply to this organism.
Class: Genetic Information Processing > Transcription

Genes
  rpoB (MMAD_10840): DNA-directed RNA polymerase subunit beta [K03043; EC 2.7.7.6]
  rpoC (MMAD_10850): DNA-directed RNA polymerase subunit beta' [K03046; EC 2.7.7.6]
  rpoA (MMAD_11780): DNA-directed RNA polymerase subunit alpha [K03040; EC 2.7.7.6]
  rpoZ (MMAD_25600): DNA-directed RNA polymerase subunit omega [K03060; EC 2.7.7.6]
